Teichoic acid biosynthesis in Urinicoccus massiliensis

Class: Cell wall biogenesis. Proteins placed by automatic annotation (unreviewed entries).

Member: N-acetylglucosaminyldiphosphoundecaprenol N-acetyl-beta-D-mannosaminyltransferase (EC 2.4.1.187). Genes: tagA (NCTC13150_00223, A0A8H2M3Y6)
  UDP-N-acetyl-alpha-D-mannosamine + N-acetyl-alpha-D-glucosaminyl-di-trans,octa-cis-undecaprenyl diphosphate = N-acetyl-beta-D-mannosaminyl-(1->4)-N-acetyl-alpha-D-glucosaminyl di-trans,octa-cis-undecaprenyl diphosphate + UDP + H(+) [RHEA:16053]
